Clusters of the STRING functional association network
Organism: Wallemia ichthyophaga EXF-994

Actin filament bundle assembly, and Kelch motif: J056_000922, J056_004147, J056_000124, J056_000146, J056_000166
Microtubule associated complex, and F-actin capping protein complex: J056_002341, J056_001880, J056_001617, J056_001679, J056_001246, J056_000440, J056_002686, J056_004428, J056_004506, J056_004220, J056_004319, J056_003924, J056_000904, PAC1, J056_003416, J056_004673, J056_000298, J056_000102, J056_002154, J056_000261
Microtubule associated complex: J056_002341, J056_001679, J056_001246, J056_000440, J056_002686, J056_004428, J056_004506, J056_004220, J056_004319, J056_003924, PAC1, J056_003416, J056_000298, J056_000102, J056_002154
Dynactin complex: J056_002341, J056_001679, J056_001246, J056_003924, J056_003416, J056_000298
Cytoplasmic dynein complex, and Dynein complex binding: J056_004506, J056_004220, J056_004319, PAC1, J056_000102, J056_002154
Organellar large ribosomal subunit: J056_002510, J056_001345, J056_001471, J056_003556, J056_001357, J056_003523
Mixed, incl. Myosin complex, and Contractile ring: J056_003181, J056_002603, J056_001924, J056_001918, J056_001774, J056_001750, J056_001558, J056_000910, J056_000718, J056_000503, J056_003182, J056_004804, J056_004418, J056_004499, J056_002436, J056_004593, J056_004130, J056_002355, J056_004210, J056_004201, J056_003853, J056_004058, J056_001265, J056_003010, J056_004342, J056_003072, J056_002941, J056_002959, J056_003602, J056_002215, J056_000212, J056_000185
Mixed, incl. Myosin complex, and Contractile ring: J056_003181, J056_002603, J056_001924, J056_001918, J056_001750, J056_001558, J056_000910, J056_000718, J056_000503, J056_003182, J056_004804, J056_004418, J056_004499, J056_004593, J056_002355, J056_004210, J056_004201, J056_003853, J056_004058, J056_001265, J056_004342, J056_003072, J056_002959, J056_003602, J056_002215, J056_000212, J056_000185
Mixed, incl. Myosin complex, and Calmodulin binding: J056_003181, J056_002603, J056_001924, J056_001750, J056_001558, J056_000910, J056_000718, J056_003182, J056_004804, J056_004418, J056_004593, J056_004210, J056_004201, J056_003853, J056_004058, J056_001265, J056_004342, J056_003072, J056_002959, J056_003602, J056_002215, J056_000212
Mixed, incl. Myosin complex, and Calmodulin binding: J056_003181, J056_002603, J056_001924, J056_001750, J056_001558, J056_000910, J056_000718, J056_003182, J056_004418, J056_004593, J056_004210, J056_003853, J056_004058, J056_003072, J056_003602, J056_002215, J056_000212
Myosin complex, and Actin filament bundle: J056_003181, J056_001924, J056_001558, J056_000910, J056_000718, J056_003182, J056_004418, J056_004593, J056_004210, J056_004058, J056_003602, J056_000212
Actin filament bundle, and Myosin II complex: J056_001924, J056_003182, J056_004418, J056_004593, J056_000212
Transcription export complex 2, and Microtubule organizing center organization: J056_001774, J056_002436, J056_004130, J056_003010, J056_002941
Mixed, incl. NodB homology domain, and RTA-like protein: J056_005001, J056_003535, J056_002806, J056_002795, J056_001872, J056_001736, J056_001730, J056_001628, J056_001950, J056_001429, J056_001016, J056_001120, J056_001145, J056_001161, J056_000722, J056_000447, J056_000493, J056_004491, J056_004180, J056_004148, J056_004179, J056_001833, J056_004036, J056_003655, J056_003654, J056_003276, J056_000491, J056_003000, J056_003082, J056_002949, J056_002297, J056_002310, J056_002321, J056_000218, J056_000285, J056_000228
Mixed, incl. NodB homology domain, and RTA-like protein: J056_005001, J056_002806, J056_001872, J056_001736, J056_001730, J056_001628, J056_001950, J056_001429, J056_001016, J056_001145, J056_001161, J056_000447, J056_000493, J056_004491, J056_004180, J056_004179, J056_004036, J056_003655, J056_003654, J056_003276, J056_000491, J056_003000, J056_003082, J056_002949, J056_002297, J056_002321, J056_000218, J056_000285
Mixed, incl. NodB homology domain, and RTA-like protein: J056_005001, J056_002806, J056_001736, J056_001730, J056_001628, J056_001950, J056_001429, J056_001016, J056_001145, J056_000447, J056_000493, J056_004491, J056_004180, J056_004036, J056_003655, J056_003654, J056_000491, J056_003000, J056_003082, J056_002949, J056_002321, J056_000218, J056_000285
Mixed, incl. NodB homology domain, and Protein tyrosine phosphatase, catalytic domain: J056_005001, J056_002806, J056_001736, J056_001730, J056_001628, J056_001950, J056_001429, J056_001016, J056_001145, J056_000447, J056_000493, J056_004491, J056_004036, J056_000491, J056_003082, J056_000218, J056_000285
Mixed, incl. NodB homology domain, and Protein tyrosine phosphatase, catalytic domain: J056_005001, J056_002806, J056_001736, J056_001730, J056_001628, J056_001950, J056_001429, J056_001145, J056_000493, J056_004491, J056_004036, J056_000218
NodB homology domain, and Peroxin domain: J056_002806, J056_001736, J056_001730, J056_000493, J056_004491
DAHP synthetase I/KDSA, and Shikimate kinase/gluconokinase: J056_001872, J056_001161, J056_004179, J056_003276, J056_002297
Cupredoxin, and Cellulose binding: J056_003535, J056_002795, J056_001120, J056_000722, J056_004148, J056_002310
Autophagy - other, and MTOR signalling: J056_003235, J056_002849, J056_002746, J056_002664, J056_002669, J056_002382, J056_002409, J056_001711, J056_001535, J056_000986, J056_001133, J056_000832, J056_000835, J056_000856, J056_000570, J056_004686, J056_000615, J056_004837, J056_002545, J056_004550, J056_004120, J056_004623, J056_004205, J056_004271, J056_001808, J056_003881, J056_004024, J056_003584, J056_003628, J056_003541, J056_003309, J056_003406, J056_000521, J056_000591, J056_004527, J056_004577, J056_004152, J056_003957, J056_002145, J056_000332, J056_000365, J056_000337, J056_000199, J056_000356
MTOR signalling, and TOR complex: J056_002849, J056_002746, J056_002664, J056_002669, J056_002409, J056_001535, J056_000832, J056_000835, J056_000856, J056_004837, J056_002545, J056_004205, J056_003628, J056_003541, J056_003309, J056_003406, J056_000521, J056_000591, J056_004527, J056_004577, J056_000332, J056_000365, J056_000337
Mixed, incl. TOR complex, and Gtr1/RagA G protein: J056_002849, J056_002746, J056_002669, J056_001535, J056_000832, J056_000835, J056_000856, J056_003628, J056_000521, J056_004577, J056_000332, J056_000337
Response to amino acid, and GDP binding: J056_002746, J056_000835, J056_003628, J056_004577, J056_000332, J056_000337
Nucleotide-activated protein kinase complex, and KA1 domain/Ssp2, C-terminal: J056_002664, J056_002409, J056_004837, J056_003541, J056_003309
Organellar small ribosomal subunit: J056_001712, J056_001548, J056_001201, J056_001150, J056_000635, J056_001557, J056_003706, J056_003806, J056_001992, J056_001976, J056_003378, J056_000267
Autophagy - other, and Autophagosome membrane: J056_003235, J056_002382, J056_000986, J056_001133, J056_000570, J056_004686, J056_000615, J056_004550, J056_004120, J056_004623, J056_004271, J056_001808, J056_003881, J056_003584, J056_004152, J056_003957, J056_002145, J056_000199, J056_000356
Autophagy - other, and Autophagosome membrane: J056_003235, J056_002382, J056_000986, J056_001133, J056_000570, J056_004120, J056_004271, J056_001808, J056_003881, J056_004152, J056_003957, J056_002145, J056_000199, J056_000356
Organellar small ribosomal subunit: J056_001712, J056_001548, J056_001201, J056_001150, J056_001976, J056_003378
C-terminal protein lipidation, and Autophagosome membrane: J056_003235, J056_004120, J056_004271, J056_001808, J056_004152, J056_000356
Late nucleophagy, and HORMA domain superfamily: J056_004686, J056_000615, J056_004550, J056_004623, J056_003584
Mixed, incl. Clathrin binding, and Retrograde transport, endosome to Golgi: J056_003239, J056_003242, J056_002819, J056_002674, J056_002568, J056_002629, J056_002449, J056_001895, J056_001474, J056_001350, J056_001588, J056_001191, J056_001041, J056_001121, J056_000843, J056_000690, J056_000717, J056_000748, J056_000469, J056_000504, J056_000505, J056_003177, J056_004751, J056_004760, J056_004832, J056_002612, J056_004635, J056_004634, J056_004221, J056_003898, J056_003906, J056_003643, J056_003669, J056_003688, J056_003646, J056_001112, J056_003260, J056_000506, J056_002974, J056_004282, J056_003076, J056_003887, J056_002897, J056_004067, J056_001973, J056_002252, J056_000221, J056_000109, J056_003283, J056_001964, J056_002124, J056_002169, J056_002234
Mixed, incl. Clathrin binding, and Retrograde transport, endosome to Golgi: J056_003239, J056_003242, J056_002819, J056_002674, J056_002449, J056_001895, J056_001474, J056_001350, J056_001588, J056_001191, J056_001041, J056_001121, J056_000843, J056_000690, J056_000717, J056_000748, J056_000469, J056_003177, J056_004760, J056_004634, J056_004221, J056_003898, J056_003906, J056_003669, J056_003646, J056_001112, J056_003260, J056_000506, J056_002974, J056_004282, J056_003076, J056_003887, J056_002897, J056_004067, J056_001973, J056_002252, J056_000221, J056_000109, J056_003283, J056_001964, J056_002124, J056_002169, J056_002234
Mixed, incl. Clathrin binding, and Dynamin, N-terminal: J056_003239, J056_003242, J056_002674, J056_002449, J056_001895, J056_001474, J056_001588, J056_001191, J056_001041, J056_001121, J056_000843, J056_000717, J056_000469, J056_003177, J056_004760, J056_004634, J056_004221, J056_003898, J056_003906, J056_003646, J056_001112, J056_003260, J056_000506, J056_002974, J056_003076, J056_003887, J056_002897, J056_004067, J056_001973, J056_002252, J056_000221, J056_001964, J056_002124, J056_002169
Clathrin binding, and AP-type membrane coat adaptor complex: J056_003239, J056_003242, J056_002674, J056_002449, J056_001588, J056_001041, J056_000717, J056_000469, J056_004221, J056_003898, J056_003906, J056_003646, J056_001112, J056_003260, J056_000506, J056_002974, J056_003076, J056_003887, J056_002897, J056_004067, J056_001973, J056_002252, J056_000221, J056_002169
Clathrin binding, and Receptor-mediated endocytosis: J056_003242, J056_002674, J056_002449, J056_001588, J056_001041, J056_000717, J056_000469, J056_003646, J056_001112, J056_003260, J056_000506, J056_002974, J056_003887, J056_002897, J056_002252, J056_000221, J056_002169
ENTH domain, and Clathrin-coated pit: J056_002674, J056_001588, J056_001041, J056_000717, J056_000469, J056_001112, J056_000506, J056_002897, J056_002252, J056_002169
Epsin N-terminal homology (ENTH) domain, and Coated pit: J056_001588, J056_000717, J056_000469, J056_002897, J056_002169
AP-2 adaptor complex, and HEAT repeats: J056_002449, J056_003646, J056_003260, J056_002974, J056_000221
